Anaplerotic Reactions in Pseudomonas thermotolerans DSM 14292
Subsystem of EMBL GEMs Pseudomonas thermotolerans DSM 14292, a genome-scale metabolic model of Pseudomonas thermotolerans DSM 14292. It holds 6 reactions and 7 genes.
The model file names no subsystems; reactions are grouped by the subsystem or pathway that their identifiers have in BiGG, VMH, KEGG or MetaCyc, so a group may be only a fragment of its pathway.

1. Isocitrate lyase (ICL), EC 4.1.3.1
   Isocitrate -> Glyoxylate + Succinate  (cytosol)
   Genes: WP_017939955.1

2. Malate synthase (MALS), EC 2.3.3.9
   Acetyl-CoA + Glyoxylate + H2O -> CoA + H+ + L-Malate  (cytosol)
   Genes: WP_017937541.1 or WP_017938182.1

3. Malic enzyme (NAD) (ME1), EC 1.1.1.39
   L-Malate + NAD+ -> CO2 + NADH + Pyruvate  (cytosol)
   Genes: WP_017939425.1

4. Inorganic diphosphatase (PPA), EC 3.6.1.1
   H2O + Diphosphate -> H+ + 2 Phosphate  (cytosol)
   Genes: WP_017940123.1

5. Phosphoenolpyruvate carboxylase (PPC), EC 4.1.1.31
   CO2 + H2O + Phosphoenolpyruvate -> H+ + Oxaloacetate + Phosphate  (cytosol)
   Genes: WP_017938677.1

6. Phosphoenolpyruvate carboxykinase (PPCK), EC 4.1.1.49
   ATP + Oxaloacetate -> ADP + CO2 + Phosphoenolpyruvate  (cytosol)
   Genes: WP_017938495.1